Organism: Rattus norvegicus (translated from human by orthology)
Evidence: text mining, prediction, high-throughput screens or automatic expansion of pathway diagrams; not curated as such by hand

Text-mined or predicted regulation:
Transcription factors without a cited paper, each regulates transcription of [this gene product]: A0A8I5ZMQ8, Egr1, Fos, Foxa1, Gata3 [PAZAR, DoRothEA confidence D]; E2f4 [JASPAR, PAZAR, DoRothEA confidence C]; Zzz3 [ReMap, DoRothEA confidence D]

Target: Trpc3
Identifier: Q9JMI9
Protein name: Short transient receptor potential channel 3